Organism: Equus caballus

Receptors in cell-cell communication lists:
1. FGFR1: listed by ConnectomeDB2025; inferred from the human pair; PMID 35624341
2. KDR: listed by ConnectomeDB2025; inferred from the human pair; PMID 20660291, 25810250, 27174917, 27894090

Ligand: GREM1